A KEGG organism pathway
Organism: Myxococcus fulvus (Prokaryotes > Bacteria > Myxococcota > Myxococcus)
Genes are placed on KEGG's reference pathway by orthology. The organism may not use every step.

Genes
MFUL124B02_22280: 30S ribosomal protein S1 [K02945]
MFUL124B02_23605: 30S ribosomal protein S1 [K02945]
MFUL124B02_31660: 30S ribosomal protein S2 [K02967]
MFUL124B02_25155: 30S ribosomal protein S3 [K02982]
MFUL124B02_25040: 30S ribosomal protein S4 [K02986]
MFUL124B02_16045: 30S ribosomal protein S4 [K02986]
MFUL124B02_25090: 30S ribosomal protein S5 [K02988]
MFUL124B02_30360: 30S ribosomal protein S6 [K02990]
MFUL124B02_25200: 30S ribosomal protein S7 [K02992]
MFUL124B02_25105: 30S ribosomal protein S8 [K02994]
MFUL124B02_12305: 30S ribosomal protein S9 [K02996]
rpsJ (MFUL124B02_25185): 30S ribosomal protein S10 [K02946]
MFUL124B02_25045: 30S ribosomal protein S11 [K02948]
MFUL124B02_25205: 30S ribosomal protein S12 [K02950]
MFUL124B02_25050: 30S ribosomal protein S13 [K02952]
MFUL124B02_25110: 30S ribosomal protein S14 [K02954]
MFUL124B02_12720: 30S ribosomal protein S15 [K02956]
rpsP (MFUL124B02_23675): 30S ribosomal protein S16 [K02959]
MFUL124B02_25130: 30S ribosomal protein S17 [K02961]
MFUL124B02_25140: 30S ribosomal protein S17 [K02961]
MFUL124B02_30365: 30S ribosomal protein S18 [K02963]
MFUL124B02_25165: 30S ribosomal protein S19 [K02965]
MFUL124B02_28545: 30S ribosomal protein S20 [K02968]
MFUL124B02_31070: 30S ribosomal protein S21 [K02970]
MFUL124B02_19140: 50S ribosomal protein L1 [K02863]
rplB (MFUL124B02_25170): 50S ribosomal protein L2 [K02886]
MFUL124B02_24785: 50S ribosomal protein L3 [K02906]
MFUL124B02_25180: 50S ribosomal protein L4 [K02926]
MFUL124B02_25115: 50S ribosomal protein L5 [K02931]
MFUL124B02_25100: 50S ribosomal protein L6 [K02933]
MFUL124B02_19150: 50S ribosomal protein L7 [K02935]
MFUL124B02_30370: 50S ribosomal protein L9 [K02939]
MFUL124B02_19145: 50S ribosomal protein L10 [K02864]
MFUL124B02_19135: 50S ribosomal protein L11 [K02867]
MFUL124B02_12300: 50S ribosomal protein L13 [K02871]
MFUL124B02_25125: 50S ribosomal protein L14 [K02874]
MFUL124B02_25080: 50S ribosomal protein L15 [K02876]
MFUL124B02_25150: 50S ribosomal protein L16 [K02878]
MFUL124B02_25030: 50S ribosomal protein L17 [K02879]
MFUL124B02_25095: 50S ribosomal protein L18 [K02881]
MFUL124B02_23655: 50S ribosomal protein L19 [K02884]
MFUL124B02_23260: 50S ribosomal protein L20 [K02887]
MFUL124B02_08220: 50S ribosomal protein L21 [K02888]
MFUL124B02_25160: 50S ribosomal protein L22 [K02890]
MFUL124B02_25175: 50S ribosomal protein L23 [K02892]
MFUL124B02_25120: 50S ribosomal protein L24 [K02895]
MFUL124B02_30350: 50S ribosomal protein L25 [K02897]
MFUL124B02_08225: LSU ribosomal protein L27p [K02899]
MFUL124B02_16925: 50S ribosomal protein L28 [K02902]
MFUL124B02_25135: 50S ribosomal protein L29 [K02904]
MFUL124B02_25145: 50S ribosomal protein L29 [K02904]
MFUL124B02_25085: 50S ribosomal protein L30 [K02907]
MFUL124B02_30710: 50S ribosomal protein L31 [K02909]
MFUL124B02_28700: 50S ribosomal protein L32 [K02911]
rpmG (MFUL124B02_19115): 50S ribosomal protein L33 [K02913]
rpmG (MFUL124B02_29455): 50S ribosomal protein L33 [K02913]
MFUL124B02_43290: 50S ribosomal protein L34 [K02914]
MFUL124B02_23265: 50S ribosomal protein L35 [K02916]
MFUL124B02_25055: 50S ribosomal protein L36 [K02919]
MFUL124B02_00890: 16S ribosomal RNA [K01977]
MFUL124B02_00910: 5S ribosomal RNA [K01985]

Name of this pathway: Ribosome - Myxococcus fulvus
KEGG pathway mfb03010
Class: Genetic Information Processing > Translation
